4-amino-4-deoxy-beta-L-arabinose-lipid A biosynthesis in Pseudomonas fildesensis

Class: Lipopolysaccharide metabolism. Proteins placed by automatic annotation (unreviewed entries).

Other members. Genes: arnT (ACR52_00805, A0A0J8G8J1), arnT (ACR52_25095, A0A0J8IMN5)
